Glutamate biosynthesis I

Organism: Beta vulgaris
Source: Plant Reactome R-BVU-1119596; GO: L-glutamate biosynthetic process (GO:0097054)

Inferred computationally, by protein orthology, from the curated rice pathway; names of forms and residue numbers follow that pathway's proteins.

Part of: Amino acid biosynthesis

Steps:

1. glutamate synthase (NADPH)
L-Gln + 2OG + NADPH + H+ → 2 L-Glu + NADP+
Compartment: plastid stroma
Catalysed by: glutamate synthase (NADPH) [cytosol], glutamate synthase (NADPH) activity (EC 1.4.1.13)
Where:
  L-Gln = L-glutamine zwitterion
  2OG = 2-oxoglutarate(2-)
  L-Glu = L-glutamate(1-)
  glutamate synthase (NADPH) = any of LOC104899721, LOC104883850, LOC104907357

Genes (3): LOC104883850, LOC104899721, LOC104907357